EMBL GEMs Corynebacterium deserti GIMN1 010: Folate Metabolism
Organism: Corynebacterium deserti GIMN1 010
11 reactions and 8 genes.
The model file names no subsystems; reactions are grouped by the subsystem or pathway that their identifiers have in BiGG, VMH, KEGG or MetaCyc, so a group may be only a fragment of its pathway.

reaction | equation | compartment | EC | gene rule | PMID
AKP1: Alkaline phosphatase  Dihydroneopterin | 2-Amino-4-hydroxy-6-(erythro-1,2,3-trihydroxypropyl)dihydropteridine triphosphate + 3 H2O → Dihydroneopterin + 2 H+ + 3 Phosphate | cytosol | 3.1.3.1 | WP_053545525.1 | -
FOLR2: Folate reductase | Nicotinamide adenine dinucleotide phosphate - reduced + Folate → 7,8-Dihydrofolate + Nicotinamide adenine dinucleotide phosphate | cytosol | 1.5.1.3 | WP_053544394.1 | -
GCALDD: Glycolaldehyde dehydrogenase | Glycolaldehyde + H2O + Nicotinamide adenine dinucleotide → Glycolate + 2 H+ + Nicotinamide adenine dinucleotide - reduced | cytosol | 1.2.1.21 | - | -
HPPK: 2-amino-4-hydroxy-6-hydroxymethyldihydropteridine diphosphokinase | ATP + 2 Amino 4 hydroxy 6 hydroxymethyl 7 8 dihydropteridine → AMP + H+ + 2 Amino 4 hydroxy 6 hydroxymethyl 7 8 dihydropteridine diphosphate | cytosol | - | WP_053545684.1 | -
FOLD3: Dihydropteroate synthase | 4-Aminobenzoate + 2 Amino 4 hydroxy 6 hydroxymethyl 7 8 dihydropteridine diphosphate → Dihydropteroate + Diphosphate | cytosol | 2.5.1.15 | WP_053544577.1 or WP_053545686.1 | -
MTHFD: Methylenetetrahydrofolate dehydrogenase (NADP) | 5,10-Methylenetetrahydrofolate + Nicotinamide adenine dinucleotide phosphate ⇌ 5,10-Methenyltetrahydrofolate + Nicotinamide adenine dinucleotide phosphate - reduced | cytosol | 1.5.1.5 | WP_053544241.1 | -
MTHFC: Methenyltetrahydrofolate cyclohydrolase | H2O + 5,10-Methenyltetrahydrofolate ⇌ 10-Formyltetrahydrofolate + H+ | cytosol | 3.5.4.9 | WP_053544241.1 | -
FTHFD: Formyltetrahydrofolate deformylase | 10-Formyltetrahydrofolate + H2O → Formate + H+ + 5,6,7,8-Tetrahydrofolate | cytosol | 3.5.1.10 | WP_053544039.1 | -
MTHFD2i: Methylenetetrahydrofolate dehydrogenase  NAD | 5,10-Methylenetetrahydrofolate + Nicotinamide adenine dinucleotide → 5,10-Methenyltetrahydrofolate + Nicotinamide adenine dinucleotide - reduced | cytosol | 1.5.1.15 | WP_053544241.1 | -
MTHFR2: 5,10-methylenetetrahydrofolate reductase (NADH) | 2 H+ + 5,10-Methylenetetrahydrofolate + Nicotinamide adenine dinucleotide - reduced → 5-Methyltetrahydrofolate + Nicotinamide adenine dinucleotide | cytosol | 1.5.1.20 | WP_053545300.1 | -
MTHFR2_1: 5,10-methylenetetrahydrofolate reductase (NADH) | H+ + 5,10-Methylenetetrahydrofolate + Nicotinamide adenine dinucleotide - reduced → 5-Methyltetrahydrofolate + Nicotinamide adenine dinucleotide | cytosol | 1.5.1.20 | WP_053545300.1 | -

Genes: WP_053545525.1, WP_053544577.1, WP_053545686.1, WP_053544394.1, WP_053544039.1, WP_053545684.1, WP_053544241.1, WP_053545300.1